# Riboflavin metabolism - Nicoliella spurrieriana
KEGG pathway lbe00740
Organism: Nicoliella spurrieriana (Prokaryotes > Bacteria > Bacilli > Nicoliella)
Derived from the reference map by orthology, which does not show that the pathway is active here.
Class: Metabolism > Metabolism of cofactors and vitamins

## Reactions
  5-Amino-6-(5'-phospho-D-ribitylamino)uracil => 5-Amino-6-(1-D-ribitylamino)uracil. 5-Amino-6-(5'-phospho-D-ribitylamino)uracil + H2O <=> 5-Amino-6-(1-D-ribitylamino)uracil + Orthophosphate (R07280, EC 3.1.3.104). Catalysed by 5-amino-6-(5-phospho-D-ribitylamino)uracil phosphatase: MOO44_06950.
  Riboflavin => FMN. ATP + Riboflavin <=> ADP + FMN (R00549, EC 2.7.1.26). Catalysed by riboflavin kinase / FMN adenylyltransferase: ribF (MOO44_06360).
  FMN => FAD. ATP + FMN <=> Diphosphate + FAD (R00161, EC 2.7.7.2). Catalysed by riboflavin kinase / FMN adenylyltransferase: ribF.
  Dimethylallyl diphosphate => Dimethylallyl phosphate. Dimethylallyl diphosphate + H2O <=> Dimethylallyl phosphate + Orthophosphate (R12896, EC 3.6.1.-). Catalysed by ADP-ribose diphosphatase: MOO44_05995.
  Prenol => Dimethylallyl phosphate. Prenol + ATP <=> Dimethylallyl phosphate + ADP (R12897, EC 2.7.1.-). Catalysed by hydroxyethylthiazole kinase: thiM (MOO44_01350).
